A KEGG organism pathway
Organism: Leishmania martiniquensis (Eukaryotes > Protists > Euglenozoa > Kinetoplasts)
The steps and any description are KEGG's general ones. This genome's genes are matched to them by orthology.

## Reaction sequence 1
(1) UDP-glucose <=> UDP-alpha-D-galactose (R00291, EC 5.1.3.2). Catalysed by UDP-glucose 4-epimerase: LSCM1_02737 (92512824).
(2) UDP-alpha-D-galactose <=> UDP-alpha-D-galactofuranose (R00505, EC 5.4.99.9). Catalysed by UDP-galactopyranose mutase: LSCM1_06665 (92516589).

## Reaction sequence 2 (genes listed for only part of it)
(1) D-Galactose <=> alpha-D-Galactose (R10619, EC 5.1.3.3). Catalysed by aldose 1-epimerase: LSCM1_00850 (92510995), LSCM1_00851 (92510996), LSCM1_06041 (92515985).
(2) alpha-D-Galactose => alpha-D-Galactose 1-phosphate. ATP + alpha-D-Galactose <=> ADP + alpha-D-Galactose 1-phosphate (R01092, EC 2.7.1.6). Catalysed by galactokinase: LSCM1_01031 (92511169).
(3) alpha-D-Galactose 1-phosphate + UDP-glucose <=> UDP-alpha-D-galactose + D-Glucose 1-phosphate. Reaction R00955. No gene is listed for this step.
(4) UDP-alpha-D-galactose <=> UDP-glucose. Reaction R00291 (LSCM1_02737), as in step 1 of reaction sequence 1.

## Further reactions
  D-Tagatose 6-phosphate <=> D-Tagatose 1,6-bisphosphate. D-Tagatose 6-phosphate + ATP <=> D-Tagatose 1,6-bisphosphate + ADP (R03236, EC 2.7.1.11). Catalysed by 6-phosphofructokinase 1: LSCM1_04537 (92514553).
  D-Tagatose 6-phosphate <=> D-Tagatose 1,6-bisphosphate. CTP + D-Tagatose 6-phosphate <=> CDP + D-Tagatose 1,6-bisphosphate (R03237, EC 2.7.1.11). Catalysed by 6-phosphofructokinase 1: LSCM1_04537.
  D-Tagatose 6-phosphate <=> D-Tagatose 1,6-bisphosphate. UTP + D-Tagatose 6-phosphate <=> UDP + D-Tagatose 1,6-bisphosphate (R03238, EC 2.7.1.11). Catalysed by 6-phosphofructokinase 1: LSCM1_04537.
  D-Tagatose 6-phosphate <=> D-Tagatose 1,6-bisphosphate. ITP + D-Tagatose 6-phosphate <=> IDP + D-Tagatose 1,6-bisphosphate (R03239, EC 2.7.1.11). Catalysed by 6-phosphofructokinase 1: LSCM1_04537.
  alpha-D-Galactose 1-phosphate <=> UDP-alpha-D-galactose. UTP + alpha-D-Galactose 1-phosphate <=> Diphosphate + UDP-alpha-D-galactose (R00502, EC 2.7.7.64). Catalysed by UDP-sugar pyrophosphorylase: LSCM1_05597 (92515557).
  alpha-D-Glucose <=> alpha-D-Glucose 6-phosphate. ATP + alpha-D-Glucose <=> ADP + alpha-D-Glucose 6-phosphate (R01786, EC 2.7.1.1, 2.7.1.2). Catalysed by hexokinase: LSCM1_04603 (92514616); glucokinase: LSCM1_00240 (92510404).
  Sucrose => D-Glucose + D-Fructose. Sucrose + H2O <=> D-Fructose + D-Glucose (R00801, EC 3.2.1.26). Catalysed by beta-fructofuranosidase: LSCM1_03591 (92513638), LSCM1_06100 (92516044), LSCM1_06101 (92516045).
  Raffinose => Melibiose. Raffinose + H2O <=> Melibiose + D-Fructose (R02410, EC 3.2.1.26). Catalysed by beta-fructofuranosidase: LSCM1_03591, LSCM1_06100, LSCM1_06101.
  Stachyose => D-Gal alpha 1->6D-Gal alpha 1->6D-Glucose. Stachyose + H2O <=> D-Gal alpha 1->6D-Gal alpha 1->6D-Glucose + D-Fructose (R03635, EC 3.2.1.26). Catalysed by beta-fructofuranosidase: LSCM1_03591, LSCM1_06100, LSCM1_06101.
  D-Glucose 1-phosphate <=> UDP-glucose. UTP + D-Glucose 1-phosphate <=> Diphosphate + UDP-glucose (R00289, EC 2.7.7.64, 2.7.7.9). Catalysed by UTP--glucose-1-phosphate uridylyltransferase: LSCM1_06745 (92516665); UDP-sugar pyrophosphorylase: LSCM1_05597.
  D-Glucose 1-phosphate <=> alpha-D-Glucose 6-phosphate (R00959, EC 5.4.2.2). Catalysed by phosphoglucomutase: LSCM1_02406 (92512501), LSCM1_04648 (92514658).

The pathway described above: Galactose metabolism - Leishmania martiniquensis
KEGG pathway lmat00052
Class: Metabolism > Carbohydrate metabolism

## Modules complete in this genome
  UDP-Galf biosynthesis, UDP-Glc => UDP-Galf (M01004)
